A KEGG organism pathway
Organism: Candidatus Fukatsuia symbiotica (Prokaryotes > Bacteria > Enterobacteria > Fukatsuia)
The steps and any description are KEGG's general ones. This genome's genes are matched to them by orthology.

Reactions
  L-Glutamate => L-Glutamine. ATP + L-Glutamate + Ammonia <=> ADP + Orthophosphate + L-Glutamine (R00253, EC 6.3.1.2). Catalysed by glutamine synthetase: glnA (CCS41_08205).
  L-Glutamine => Ammonia + L-Glutamate. L-Glutamine + H2O <=> L-Glutamate + Ammonia (R00256, EC 6.3.5.5). Catalysed by carbamoyl-phosphate synthase large subunit: carB (CCS41_08465); carbamoyl-phosphate synthase small subunit: CCS41_08460.
  L-Glutamine => Carbamoyl phosphate. 2 ATP + L-Glutamine + HCO3- + H2O <=> 2 ADP + Orthophosphate + L-Glutamate + Carbamoyl phosphate (R00575, EC 6.3.5.5). Catalysed by carbamoyl-phosphate synthase large subunit: carB; carbamoyl-phosphate synthase small subunit: CCS41_08460.
  L-Glutamine => 5-Phosphoribosylamine. 5-Phosphoribosylamine + Diphosphate + L-Glutamate <=> L-Glutamine + 5-Phospho-alpha-D-ribose 1-diphosphate + H2O (R01072, EC 2.4.2.14). Catalysed by amidophosphoribosyltransferase: CCS41_04055.
  L-Alanine <=> Pyruvate. L-Alanine + 2-Oxoglutarate <=> Pyruvate + L-Glutamate (R00258, EC 2.6.1.2). Catalysed by alanine-synthesizing transaminase: CCS41_13350.
  L-Aspartate <=> Oxaloacetate. L-Aspartate + 2-Oxoglutarate <=> Oxaloacetate + L-Glutamate (R00355, EC 2.6.1.1). Catalysed by aspartate aminotransferase: CCS41_09965.
  L-Aspartate <=> L-Asparagine. ATP + L-Aspartate + L-Glutamine + H2O <=> AMP + Diphosphate + L-Asparagine + L-Glutamate (R00578, EC 6.3.5.4). Catalysed by asparagine synthase (glutamine-hydrolysing): asnB (CCS41_05395).
  L-Aspartate => N6-(1,2-Dicarboxyethyl)-AMP. GTP + IMP + L-Aspartate <=> GDP + Orthophosphate + N6-(1,2-Dicarboxyethyl)-AMP (R01135, EC 6.3.4.4). Catalysed by adenylosuccinate synthase: CCS41_05255.
  N6-(1,2-Dicarboxyethyl)-AMP => Fumarate. N6-(1,2-Dicarboxyethyl)-AMP <=> Fumarate + AMP (R01083, EC 4.3.2.2). Catalysed by adenylosuccinate lyase: CCS41_07820.
  L-Aspartate => N-Carbamoyl-L-aspartate. Carbamoyl phosphate + L-Aspartate <=> Orthophosphate + N-Carbamoyl-L-aspartate (R01397, EC 2.1.3.2). Catalysed by aspartate carbamoyltransferase catalytic subunit: pyrB (CCS41_11365).

Name of this pathway: Alanine, aspartate and glutamate metabolism - Candidatus Fukatsuia symbiotica
KEGG pathway fsm00250
Class: Metabolism > Amino acid metabolism
